A KEGG organism pathway
Organism: Anopheles gambiae (malaria mosquito) (Eukaryotes > Animals > Insects > Diptera)
Projected from a reference pathway through KEGG orthologs, so not all of it need apply to this organism.

Reaction sequence 1 (genes listed for only part of it):
1. D-Glucose 1-phosphate => UDP-glucose. UTP + D-Glucose 1-phosphate <=> Diphosphate + UDP-glucose (R00289, EC 2.7.7.9). Catalysed by UTP--glucose-1-phosphate uridylyltransferase: UGP (1281916).
2. UDP-glucose => UDP-glucuronate. UDP-glucose + H2O + 2 NAD+ <=> UDP-glucuronate + 2 NADH + 2 H+ (R00286, EC 1.1.1.22). Catalysed by UDPglucose 6-dehydrogenase: sgl (1277130).
3. UDP-glucuronate <=> beta-D-Glucuronoside. UDP-glucuronate + ROH <=> UDP + beta-D-Glucuronoside (R01383, EC 2.4.1.17). Catalysed by glucuronosyltransferase: 5667252, 1276422, 1276423, 1278034, 1273643, 1280096, 1273185, 1277959, 133393326, 133394002, 1269640, 1269809, 1270287, 1271193.
4. beta-D-Glucuronoside => D-Glucuronate. H2O + beta-D-Glucuronoside <=> D-Glucuronate + Alcohol (R01478, EC 3.2.1.31). Catalysed by beta-glucuronidase: 1280794.
5. D-Glucuronate <=> L-Gulonate. L-Gulonate + NADP+ <=> D-Glucuronate + NADPH + H+ (R01481, EC 1.1.1.2). Catalysed by alcohol dehydrogenase (NADP+): 1272783.
6. L-Gulonate <=> L-Gulono-1,4-lactone. L-Gulono-1,4-lactone + H2O <=> L-Gulonate (R02933, EC 3.1.1.17). Catalysed by gluconolactonase: 1281671, 1278169, 1278168.
7. L-Gulono-1,4-lactone => Ascorbate. Reaction R03184 then R00647 or R10053. No gene is listed for this step.

Further reactions:
* myo-Inositol => D-Glucuronate. myo-Inositol + Oxygen <=> D-Glucuronate + H2O (R01184, EC 1.13.99.1). Catalysed by inositol oxygenase: 1274300.
* UDP-glucuronate => D-Glucuronate. UDP-glucuronate + H2O <=> UDP + D-Glucuronate (R08615, EC 2.4.1.17). Catalysed by glucuronosyltransferase: 5667252, 1276422, 1276423, 1278034, 1273643, 1280096, 1273185, 1277959, 133393326, 133394002, 1269640, 1269809, 1270287, 1271193.
* D-Glucuronolactone <=> D-Glucarate. D-Glucuronolactone + NAD+ + 2 H2O <=> D-Glucarate + NADH + H+ (R02957, EC 1.2.1.3). Catalysed by aldehyde dehydrogenase (NAD+): 1274242, Aldh (1274323), 1279360; aldehyde dehydrogenase family 7 member A1: Aldh7A1 (1277397).
* 2,5-Dioxopentanoate <=> 2-Oxoglutarate. 2,5-Dioxopentanoate + NADP+ + H2O <=> 2-Oxoglutarate + NADPH + H+ (R00264, EC 1.2.1.3). Catalysed by aldehyde dehydrogenase (NAD+): 1274242, Aldh, 1279360.

This pathway is Ascorbate and aldarate metabolism - Anopheles gambiae (malaria mosquito).
KEGG pathway aga00053
Class: Metabolism > Carbohydrate metabolism
